Organism: Haliscomenobacter hydrossis DSM 1100. Proteins placed by automatic annotation (unreviewed entries).

Sub-pathway: S-adenosyl-L-methionine from L-methionine
Step 1 of 1: methionine adenosyltransferase (EC 2.5.1.6). Genes: metK (Halhy_4474, F4KS70)
  L-methionine + ATP + H2O = S-adenosyl-L-methionine + phosphate + diphosphate [RHEA:21080]

Pathway: S-adenosyl-L-methionine biosynthesis (amino-acid biosynthesis) in Haliscomenobacter hydrossis DSM 1100.
